# Noc2l
Organism: Mus musculus (translated from human by orthology)
Identifier: J3QK52

Regulation collected from pathway and interaction resources:
Ilk (Scaffold protein ILK) activates Noc2l [PhosphoNetworks, SPIKE, Wang; PMID 17145710]
Signalling regulators without a cited paper, each activates Noc2l: Akt1, Bub1, Cdk7, Dyrk3, Wee1 [PhosphoNetworks, Wang]; Pdpk1 [Wang]
Ets1 (Protein C-ets-1) regulates transcription of Noc2l [HOCOMOCO, PAZAR, DoRothEA confidence C; PMID 20019798]
Binding partners, no direction known: Atn1 [HPRD, SPIKE; PMID 16713569, 17145710]; Atxn7 [InnateDB, Lit-BM-17; PMID 21078624]; Lrif1 [HPRD, SPIKE; PMID 16189514]